Polypeptide chain elongation in Candidatus Viadribacter manganicus

Class: Protein biosynthesis. Proteins placed by automatic annotation (unreviewed entries).

Other members. Genes: efp (ATE48_11380, A0A1B1AIT4)
